Organism: Miscanthus sinensis
Source: MapMan bin assignment (PLAZA 5.0)

Lipid transporter (4):
Misin06G245300, Misin07G152400, Misin05G261100, Misin13G073500

MapMan bin: External stimuli response > symbiont > solute transport
Identifier: 26.10.4
Parent bin: External stimuli response > symbiont
Child terms with annotated genes: External stimuli response > symbiont > solute transport > lipid transporter (STR) (4)
